Organism: Burkholderia dolosa. Proteins placed by automatic annotation (unreviewed entries).

Sub-pathway: L-threonine from L-aspartate
Step 1 of 5: aspartate kinase (EC 2.7.2.4). Genes: I6K02_00725 (A0A892I5Q0)
  L-aspartate + ATP = 4-phospho-L-aspartate + ADP [RHEA:23776]
Step 2 of 5: aspartate-semialdehyde dehydrogenase (EC 1.2.1.11). Genes: asd (I6K02_19305, A0A892IE72)
  L-aspartate 4-semialdehyde + phosphate + NADP(+) = 4-phospho-L-aspartate + NADPH + H(+) [RHEA:24284]
Step 4 of 5: homoserine kinase (EC 2.7.1.39). Genes: thrB (I6K02_19695, A0A892I5N5)
  L-homoserine + ATP = O-phospho-L-homoserine + ADP + H(+) [RHEA:13985]
Step 5 of 5: threonine synthase (EC 4.2.3.1). Genes: I6K02_15495 (A0A892I7G8)
  O-phospho-L-homoserine + H2O = L-threonine + phosphate [RHEA:10840]

Not placed at a step:
Other members. Genes: I6K02_15500 (A0A892I541)

Pathway: L-threonine biosynthesis (amino-acid biosynthesis) in Burkholderia dolosa.
